Organism: Porphyromonas crevioricanis. Proteins placed by automatic annotation (unreviewed entries).

Sub-pathway: sirohydrochlorin from precorrin-2
Step 1 of 1: precorrin-2 dehydrogenase (EC 1.3.1.76). Genes: cbiO (NCTC12858_00573, A0A2X4PFY0)
  precorrin-2 + NAD(+) = sirohydrochlorin + NADH + 2 H(+) [RHEA:15613]

Pathway: siroheme biosynthesis (porphyrin-containing compound metabolism) in Porphyromonas crevioricanis.
